Tetrahydrofolate biosynthesis in Cyanobium usitatum str. Tous

Class: Cofactor biosynthesis. Proteins placed by automatic annotation (unreviewed entries).

Sub-pathway: 2-amino-4-hydroxy-6-hydroxymethyl-7,8-dihydropteridine diphosphate from 7,8-dihydroneopterin triphosphate
Step 3 of 4: dihydroneopterin aldolase (EC 4.1.2.25). Genes: folB (C7K55_03040, A0A2P7N0N9)
  7,8-dihydroneopterin = 6-hydroxymethyl-7,8-dihydropterin + glycolaldehyde [RHEA:10540]
Step 4 of 4: 2-amino-4-hydroxy-6-hydroxymethyldihydropteridine diphosphokinase (EC 2.7.6.3). Genes: folK (C7K55_08120, A0A2P7MUS5)
  6-hydroxymethyl-7,8-dihydropterin + ATP = (7,8-dihydropterin-6-yl)methyl diphosphate + AMP + H(+) [RHEA:11412]
